Purine biosynthesis in Cereibacter sphaeroides KD131 KCTC 12085

Genome GCF_000021005.1 (Alphaproteobacteria); 17 of 20 orthologous groups present.

- PurF, Glutamine phosphoribosylpyrophosphate amidotransferase (COG0034; EC 2.4.2.14): RSKD131_RS03710 (WP_002719608.1, 487 aa)
  5-phospho-beta-D-ribosylamine + L-glutamate + diphosphate = 5-phospho-alpha-D-ribose 1-diphosphate + L-glutamine + H2O
- PurD, Phosphoribosylamine-glycine ligase (COG0151; EC 6.3.4.13): RSKD131_RS00750 (WP_041669989.1, 420 aa)
  5-phospho-beta-D-ribosylamine + glycine + ATP = N(1)-(5-phospho-beta-D-ribosyl)glycinamide + ADP + phosphate + H(+)
- PurN, Folate-dependent phosphoribosylglycinamide formyltransferase (COG0299; EC 2.1.2.2): RSKD131_RS01325 (WP_009566431.1, 196 aa)
  N(1)-(5-phospho-beta-D-ribosyl)glycinamide + (6R)-10-formyltetrahydrofolate = N(2)-formyl-N(1)-(5-phospho-beta-D-ribosyl)glycinamide + (6S)-5,6,7,8-tetrahydrofolate + H(+)
- PurU, Formyltetrahydrofolate hydrolase (COG0788; EC 3.5.1.10): RSKD131_RS11320 (WP_002721207.1, 294 aa)
  (6R)-10-formyltetrahydrofolate + H2O = (6S)-5,6,7,8-tetrahydrofolate + formate + H(+)
- PurL1, Phosphoribosylformylglycinamidine (FGAM) synthase, synthetase domain (COG0046; EC 6.3.5.3): RSKD131_RS06120 (WP_015920633.1, 720 aa)
  N(2)-formyl-N(1)-(5-phospho-beta-D-ribosyl)glycinamide + L-glutamine + ATP + H2O = 2-formamido-N(1)-(5-O-phospho-beta-D-ribosyl)acetamidine + L-glutamate + ADP + phosphate + H(+)
- PurL2, Phosphoribosylformylglycinamidine (FGAM) synthase, glutamine amidotransferase domain (COG0047; EC 6.3.5.3): RSKD131_RS02105 (WP_009562963.1, 222 aa)
  N(2)-formyl-N(1)-(5-phospho-beta-D-ribosyl)glycinamide + L-glutamine + ATP + H2O = 2-formamido-N(1)-(5-O-phospho-beta-D-ribosyl)acetamidine + L-glutamate + ADP + phosphate + H(+)
- PurS, Phosphoribosylformylglycinamidine (FGAM) synthase, PurS subunit (COG1828; EC 6.3.5.3): RSKD131_RS02100 (WP_002719282.1, 79 aa)
  N(2)-formyl-N(1)-(5-phospho-beta-D-ribosyl)glycinamide + L-glutamine + ATP + H2O = 2-formamido-N(1)-(5-O-phospho-beta-D-ribosyl)acetamidine + L-glutamate + ADP + phosphate + H(+)
- PurM, Phosphoribosylaminoimidazole (AIR) synthetase (COG0150; EC 6.3.3.1): RSKD131_RS01320 (WP_012643597.1, 348 aa)
  2-formamido-N(1)-(5-O-phospho-beta-D-ribosyl)acetamidine + ATP = 5-amino-1-(5-phospho-beta-D-ribosyl)imidazole + ADP + phosphate + H(+)
- PurK, Phosphoribosylaminoimidazole carboxylase (NCAIR synthetase) (COG0026; EC 6.3.4.18): RSKD131_RS14440 (WP_015921791.1, 360 aa)
  5-amino-1-(5-phospho-beta-D-ribosyl)imidazole + hydrogencarbonate + ATP = 5-carboxyamino-1-(5-phospho-D-ribosyl)imidazole + ADP + phosphate + 2 H(+)
- PurE, Phosphoribosylcarboxyaminoimidazole (NCAIR) mutase (COG0041; EC 5.4.99.18): RSKD131_RS14445 (WP_041669935.1, 161 aa)
  5-carboxyamino-1-(5-phospho-D-ribosyl)imidazole + H(+) = 5-amino-1-(5-phospho-D-ribosyl)imidazole-4-carboxylate
- PurC, Phosphoribosylaminoimidazole-succinocarboxamide (SAICAR) synthase (COG0152; EC 6.3.2.6): RSKD131_RS02095 (WP_002719281.1, 250 aa), RSKD131_RS02765 (WP_012643817.1, 319 aa)
  5-amino-1-(5-phospho-D-ribosyl)imidazole-4-carboxylate + L-aspartate + ATP = (2S)-2-[5-amino-1-(5-phospho-beta-D-ribosyl)imidazole-4-carboxamido]succinate + ADP + phosphate + 2 H(+)
- PurB, Adenylosuccinate lyase (COG0015; EC 4.3.2.2): RSKD131_RS02580 (WP_002719380.1, 434 aa), RSKD131_RS21260 (WP_012643368.1, 451 aa), RSKD131_RS21280 (WP_012643371.1, 468 aa)
  (1) N(6)-(1,2-dicarboxyethyl)-AMP = fumarate + AMP. (2) (2S)-2-[5-amino-1-(5-phospho-beta-D-ribosyl)imidazole-4-carboxamido]succinate = 5-amino-1-(5-phospho-beta-D-ribosyl)imidazole-4-carboxamide + fumarate
- PurH, Phosphoribosylaminoimidazolecarboxamide formyltransferase (AICAR transformylase) (COG0138; EC 2.1.2.3): RSKD131_RS12125 (WP_002721490.1, 529 aa)
  (6R)-10-formyltetrahydrofolate + 5-amino-1-(5-phospho-beta-D-ribosyl)imidazole-4-carboxamide = 5-formamido-1-(5-phospho-D-ribosyl)imidazole-4-carboxamide + (6S)-5,6,7,8-tetrahydrofolate
- PurA, Adenylosuccinate synthase (COG0104; EC 6.3.4.4): RSKD131_RS08190 (WP_002720530.1, 430 aa)
  IMP + L-aspartate + GTP = N(6)-(1,2-dicarboxyethyl)-AMP + GDP + phosphate + 2 H(+)
- GuaB, IMP dehydrogenase/GMP reductase (COG0516; EC 1.1.1.205): RSKD131_RS05700 (WP_002720025.1, 482 aa)
  IMP + NAD(+) + H2O = XMP + NADH + H(+)
- GuaA1, GMP synthase, glutamine amidotransferase domain (COG0518; EC 6.3.5.2): RSKD131_RS06320 (WP_009565333.1, 518 aa), RSKD131_RS08240 (WP_015920912.1, 225 aa), RSKD131_RS18780 (WP_012641368.1, 243 aa)
  XMP + L-glutamine + ATP + H2O = GMP + L-glutamate + AMP + diphosphate + 2 H(+)
- GuaA2, GMP synthase, PP-ATPase domain/subunit (COG0519; EC 6.3.5.2): RSKD131_RS06320 (WP_009565333.1, 518 aa)
  XMP + L-glutamine + ATP + H2O = GMP + L-glutamate + AMP + diphosphate + 2 H(+)
Not found in this genome: PurT (COG0027), PurP (COG1759), PurO (COG3363)
